# Ascorbate and aldarate metabolism - Methanolobus psychrophilus
KEGG pathway mpy00053
Organism: Methanolobus psychrophilus (Prokaryotes > Archaea > Methanobacteriota > Methanolobus)
Genes are placed on KEGG's reference pathway by orthology. The organism may not use every step.
Class: Metabolism > Carbohydrate metabolism

UDP-GlcA/GalA biosynthesis, UDP-Glc => UDP-GlcA => UDP-GalA (module M00999, complete in this genome)
1) UDP-glucose => UDP-glucuronate. UDP-glucose + H2O + 2 NAD+ <=> UDP-glucuronate + 2 NADH + 2 H+ (R00286, EC 1.1.1.22). Catalysed by UDPglucose 6-dehydrogenase: Mpsy_1841.
2) UDP-glucuronate <=> UDP-D-galacturonate (R01385, EC 5.1.3.6). Catalysed by UDP-glucuronate 4-epimerase: Mpsy_2511.

Modules complete in this genome
  UDP-GlcA/GalA biosynthesis, UDP-Glc => UDP-GlcA => UDP-GalA (M00999)
